Glycolysis in Pantoea rodasii

Class: Carbohydrate degradation. Proteins placed by automatic annotation (unreviewed entries).

Sub-pathway: D-glyceraldehyde 3-phosphate and glycerone phosphate from D-glucose
Step 2 of 4: glucose-6-phosphate isomerase (EC 5.3.1.9). Genes: pgi (PRCB_24705, A0A2M9W5N0)
  alpha-D-glucose 6-phosphate = beta-D-fructose 6-phosphate [RHEA:11816]
Step 3 of 4: 6-phosphofructokinase (EC 2.7.1.11). Genes: pfkA (PRCB_12450, A0A2M9WCF6), PRCB_01780 (A0A2M9WIS5)
  beta-D-fructose 6-phosphate + ATP = beta-D-fructose 1,6-bisphosphate + ADP + H(+) [RHEA:16109]
Step 4 of 4: fructose-bisphosphate aldolase (EC 4.1.2.13). Genes: PRCB_21015 (A0A2M9W869)
  beta-D-fructose 1,6-bisphosphate = D-glyceraldehyde 3-phosphate + dihydroxyacetone phosphate [RHEA:14729]

Sub-pathway: D-glyceraldehyde 3-phosphate from glycerone phosphate
Step 1 of 1: triose-phosphate isomerase (EC 5.3.1.1). Genes: tpiA (PRCB_12435, A0A2M9WCA6), PRCB_03910 (A0A2M9WEF2)
  D-glyceraldehyde 3-phosphate = dihydroxyacetone phosphate [RHEA:18585]

Sub-pathway: pyruvate from D-glyceraldehyde 3-phosphate
Step 2 of 5: phosphoglycerate kinase (EC 2.7.2.3). Genes: pgk (PRCB_21010, A0A2M9W866)
  (2R)-3-phosphoglycerate + ATP = (2R)-3-phospho-glyceroyl phosphate + ADP [RHEA:14801]
Step 3 of 5: phosphoglycerate mutase (2,3-diphosphoglycerate-dependent) (EC 5.4.2.11); phosphoglycerate mutase (2,3-diphosphoglycerate-independent) (EC 5.4.2.12). Genes: gpmB (PRCB_26500, A0A2M9W5C3), gpmA (PRCB_15080, A0A2M9WB32)
  (2R)-2-phosphoglycerate = (2R)-3-phosphoglycerate [RHEA:15901]
Step 4 of 5: phosphopyruvate hydratase (EC 4.2.1.11). Genes: eno (PRCB_21545, A0A2M9W8I1)
  (2R)-2-phosphoglycerate = phosphoenolpyruvate + H2O [RHEA:10164]
Step 5 of 5: pyruvate kinase (EC 2.7.1.40). Genes: pyk (PRCB_05580, A0A2M9WF95), PRCB_00915 (A0A2M9WI67)
  pyruvate + ATP = phosphoenolpyruvate + ADP + H(+) [RHEA:18157]
